Chromatin organisation > post-translational histone modification > histone methylation > lysine methylation > histone H3K9 methylation
Solanum tuberosum, MapMan bin assignment (Mercator4 v7, UniTato)

Identifier: 11.3.1.1.10
Parent bin: Chromatin organisation > post-translational histone modification > histone methylation > lysine methylation
Child terms with annotated genes: 11 > 3 > 1 > 1 > 10 > 1 (1); 11 > 3 > 1 > 1 > 10 > 2 (6); Chromatin organisation > post-translational histone modification > histone methylation > lysine methylation > histone H3K9 methylation > histone H3K9 methylation reader *(AGDP1) (2)

11 > 3 > 1 > 1 > 10 > 1 (1):
- Soltu.DM.02G034600

11 > 3 > 1 > 1 > 10 > 2 (6):
Soltu.DM.03G014260, Soltu.DM.03G014270, Soltu.DM.03G014280, Soltu.DM.03G014300, Soltu.DM.06G018270, Soltu.DM.08G023880

Chromatin organisation > post-translational histone modification > histone methylation > lysine methylation > histone H3K9 methylation > histone H3K9 methylation reader *(AGDP1) (2):
Soltu.DM.01G040520, Soltu.DM.01G018750
